Triacylglycerol metabolism in Brachypodium distachyon

Organism: Brachypodium distachyon. PlantSEED functional roles with their genes and reactions; genes were assigned by protein similarity to curated Arabidopsis enzymes.

Glycerol-3-phosphate acyltransferase (EC 2.3.1.15)
  genes: Bradi1g25790.1, Bradi2g11450.1, Bradi2g41702.1, Bradi1g02805.1, Bradi2g44377.1, Bradi3g34260.1
  Glycerol-3-phosphate + Acyl-[acyl-carrier protein] <=> ACP + ACYL-SN-GLYCEROL-3P
  Glycerol-3-phosphate + Palmitoyl-CoA <=> CoA + 1-Palmitoylglycerol 3-phosphate
  Glycerol-3-phosphate + strcoa <=> CoA + 1-octadecanoyl-sn-glycerol 3-phosphate
1-acyl-sn-glycerol-3-phosphate acyltransferase (EC 2.3.1.51)
  genes: Bradi4g35382.1, Bradi4g06330.1, Bradi4g12190.1, Bradi2g20650.4, Bradi2g28060.1, Bradi2g11730.2, Bradi3g29900.2, Bradi5g25400.1
  Acyl-[acyl-carrier protein] + ACYL-SN-GLYCEROL-3P <=> ACP + L-PHOSPHATIDATE
  Palmitoyl-CoA + 1-Palmitoylglycerol 3-phosphate <=> CoA + dipalmitoyl phosphatidate
Phospholipid:diacylglycerol acyltransferase (EC 2.3.1.158)
  genes: Bradi4g31540.1, Bradi3g51577.3
  1,2-Diacyl-sn-glycerol + Lecithin <=> 2-Lysophosphatidylcholines + Triacylglycerols
Phosphatidate phosphatase (EC 3.1.3.4)
  genes: Bradi3g22020.3, Bradi2g45920.1, Bradi4g27810.1, Bradi2g17600.1, Bradi2g02610.2, Bradi2g47200.2, Bradi1g04840.1
  H2O + dipalmitoyl phosphatidate => Phosphate + 1,2-dipalmitoylglycerol
Diacylglycerol O-acyltransferase (EC 2.3.1.20)
  genes: Bradi3g18636.2, Bradi2g17077.1, Bradi2g46640.2, Bradi2g51150.1, Bradi2g33180.1, Bradi1g37750.1, Bradi2g36890.1, Bradi1g42650.1, Bradi3g53247.1
  Butyryl-CoA + 1,2-dibutyrin <=> CoA + Tributyrin

Class: Lipids

MetaCyc pathways covered: diacylglycerol and triacylglycerol biosynthesis